Lyases: carbon-carbon lyases (EC 4.1) in the metabolic network seed_Seed83332_1 of Mycobacterium tuberculosis (strain ATCC 25618 / H37Rv)

- R00755 (rxn00544): 2-(1-hydroxyethyl)thiamine diphosphate <=> thiamine diphosphate + acetaldehyde [cytoplasm]. Genes: peg.854. EC 4.1.1.1
- N-[(R)-4'-Phosphopantothenoyl]-L-cysteine carboxy-lyase (rxn02341): H(+) + N-[(R)-4-phosphopantothenoyl]-L-cysteine => CO2 + (R)-4'-phosphopantetheine [cytoplasm]. Genes: peg.1393. EC 4.1.1.36
- Uroporphyrinogen-III carboxy-lyase (rxn02288): 4 CO2 + coproporphyrinogen III <=> 4 H(+) + uroporphyrinogen III [cytoplasm]. Genes: peg.2680. EC 4.1.1.37
- 1-(5-phospho-D-ribosyl)-5-amino-4-imidazolecarboxylate carboxy-lyase (rxn02938): H(+) + 5-amino-1-(5-phospho-D-ribosyl)imidazole-4-carboxylate => 5-amino-1-(5-phospho-beta-D-ribosyl)imidazole + CO2 [cytoplasm]. Genes: peg.3278 and peg.3279. EC 4.1.1.21, 5.4.99.18
- 4-(2-carboxyphenyl)-4-oxobutanoyl-CoA dehydratase (cyclizing) (rxn05024): H(+) + 2-succinylbenzoyl-CoA => 1,4-dihydroxy-2-naphthoyl-CoA + H2O [cytoplasm]. Genes: peg.548. EC 4.1.3.36
- Phosphatidylserine decarboxylase (n-C12:0) (rxn09197): CO2 + phosphatidylethanolamine didodecanoyl <=> phosphatidylserine didodecanoyl [cytoplasm]. Genes: peg.437. EC 4.1.1.65
- Phosphatidylserine decarboxylase (n-C14:0) (rxn09198): CO2 + phosphatidylethanolamine ditetradecanoyl <=> phosphatidylserine ditetradecanoyl [cytoplasm]. Genes: peg.437. EC 4.1.1.65
- Phosphatidylserine decarboxylase (n-C14:1) (rxn09199): CO2 + phosphatidylethanolamine ditetradec-7-enoyl <=> phosphatidylserine ditetradec-7-enoyl [cytoplasm]. Genes: peg.437. EC 4.1.1.65
- Phosphatidylserine decarboxylase (n-C16:1) (rxn09201): CO2 + phosphatidylethanolamine dihexadec-9enoyl <=> phosphatidylserine dihexadec-9-enoyl [cytoplasm]. Genes: peg.437. EC 4.1.1.65
- Phosphatidylserine decarboxylase (n-C18:1) (rxn09203): CO2 + phosphatidylethanolamine dioctadec-11-enoyl <=> phosphatidylserine dioctadec-11-enoyl [cytoplasm]. Genes: peg.437. EC 4.1.1.65
- isoheptadecanoyl-phosphatidylserine decarboxylase (rxn10232): Diisoheptadecanoylphosphatidylserine <=> CO2 + Diisoheptadecanoylphosphatidylethanolamine [cytoplasm]. Genes: peg.437. EC 4.1.1.65
- anteisoheptadecanoyl-phosphatidylserine decarboxylase (rxn10233): Dianteisoheptadecanoylphosphatidylserine <=> CO2 + Dianteisoheptadecanoylphosphatidylethanolamine [cytoplasm]. Genes: peg.437. EC 4.1.1.65
- isotetradecanoyl-phosphatidylserine decarboxylase (rxn10234): Diisotetradecanoylphosphatidylserine <=> CO2 + Diisotetradecanoylphosphatidylethanolamine [cytoplasm]. Genes: peg.437. EC 4.1.1.65
- isopentadecanoyl-phosphatidylserine decarboxylase (rxn10235): Diisopentadecanoylphosphatidylserine <=> CO2 + Diisopentadecanoylphosphatidylethanolamine [cytoplasm]. Genes: peg.437. EC 4.1.1.65
- anteisopentadecanoyl-phosphatidylserine decarboxylase (rxn10236): Dianteisopentadecanoylphosphatidylserine <=> CO2 + Dianteisopentadecanoylphosphatidylethanolamine [cytoplasm]. Genes: peg.437. EC 4.1.1.65
- isohexadecanoyl-phosphatidylserine decarboxylase (rxn10237): Diisohexadecanoylphosphatidylserine <=> CO2 + Diisohexadecanoylphosphatidylethanolamine [cytoplasm]. Genes: peg.437. EC 4.1.1.65
- (S)-3-hydroxy-3-methylglutaryl-CoA acetoacetate-lyase (acetyl-CoA-forming) (rxn00991): (3S)-3-hydroxy-3-methylglutaryl-CoA <=> acetyl-CoA + acetoacetate [cytoplasm]. Genes: peg.2500. EC 4.1.3.4
- 1-(2-Carboxyphenylamino)-1-deoxy-D-ribulose-5-phosphate carboxy-lyase(cyclizing) (rxn02507): 1-(2-carboxyphenylamino)-1-deoxy-D-ribulose 5-phosphate + H(+) => CO2 + (1S,2R)-1-C-(indol-3-yl)glycerol 3-phosphate + H2O [cytoplasm]. Genes: peg.1613. EC 4.1.1.48
- (2S,3R)-3-hydroxybutane-1,2,3-tricarboxylate pyruvate-lyase (succinate-forming) (rxn00289): (2S,3R)-3-hydroxybutane-1,2,3-tricarboxylate <=> pyruvate + succinate [cytoplasm]. Genes: peg.467. EC 4.1.3.30, 4.1.3.1
- Phosphatidylserine decarboxylase (n-C16:0) (rxn09200): CO2 + 1,2-dihexadecanoyl-sn-glycero-3-phosphoethanolamine <=> phosphatidylserine dihexadecanoyl [cytoplasm]. Genes: peg.437. EC 4.1.1.65
- Phosphatidylserine decarboxylase (n-C18:0) (rxn09202): CO2 + phosphatidylethanolamine dioctadecanoyl <=> phosphatidylserine dioctadecanoyl [cytoplasm]. Genes: peg.437. EC 4.1.1.65
- Uroporphyrinogen I carboxy-lyase (rxn03384): coproporphyrinogen I + 4 CO2 <=> 4 H(+) + uroporphyrinogen I [cytoplasm]. Genes: peg.2680. EC 4.1.1.37
- Sedoheptulose 1,7-bisphosphate D-glyceraldehyde-3-phosphate-lyase (rxn01334): D-erythrose 4-phosphate + dihydroxyacetone phosphate <=> D-sedoheptulose 1,7-bisphosphate [cytoplasm]. Genes: peg.363. EC 4.1.2.13
- 4-Carboxymuconolactone carboxy-lyase (rxn02483): H(+) + (R)-2-(carboxymethyl)-5-oxo-2,5-dihydro-2-furoate => CO2 + (4,5-dihydro-5-oxofuran-2-yl)-acetate [cytoplasm]. Genes: peg.771. EC 4.1.1.44
- chorismate pyruvate-lyase (amino-accepting; anthranilate-forming) (rxn00726): chorismate + NH4(+) => anthranilate + H(+) + pyruvate + H2O [cytoplasm]. Genes: peg.13 and peg.1611. EC 4.1.3.27
- orotidine-5'-phosphate carboxy-lyase (UMP-forming) (rxn00710): orotidine 5'-phosphate + H(+) => UMP + CO2 [cytoplasm]. Genes: peg.1387. EC 4.1.1.23
- GTP:oxaloacetate carboxy-lyase (adding GTP;phosphoenolpyruvate-forming) (rxn00305): GTP + oxaloacetate => GDP + CO2 + phosphoenolpyruvate [cytoplasm]. Genes: peg.211. EC 4.1.1.32
- isocitrate glyoxylate-lyase (succinate-forming) (rxn00336): isocitrate(3-) <=> succinate + glyoxylate [cytoplasm]. Genes: peg.467. EC 4.1.3.1
- 4-hydroxy-2-oxopentanoate pyruvate-lyase (acetaldehyde-forming) (rxn00540): (S)-4-hydroxy-2-oxopentanoate <=> pyruvate + acetaldehyde [cytoplasm]. Genes: peg.3472 or peg.3537. EC 4.1.3.39
- 3-octaprenyl-4-hydroxybenzoate carboxy-lyase (rxn03393): 4-hydroxy-3-(all-trans-octaprenyl)benzoate + H(+) => 2-all-trans-octaprenylphenol + CO2 [cytoplasm]. EC 4.1.1.98
- L-threonine-O-3-phosphate carboxy-lyase (rxn04385): O-phospho-L-threonine + H(+) => (R)-1-aminopropan-2-yl phosphate + CO2 [cytoplasm]. Genes: peg.2233. EC 4.1.1.81
- D-fructose-1,6-bisphosphate D-glyceraldehyde-3-phosphate-lyase (glycerone-phosphate-forming) (rxn00786): beta-D-fructose 1,6-bisphosphate <=> D-glyceraldehyde 3-phosphate + dihydroxyacetone phosphate [cytoplasm]. Genes: peg.363. EC 4.1.2.13
- 2-amino-4-hydroxy-6-(D-erythro-1,2,3-trihydroxypropyl)-7,8-dihydropteridine glycolaldehyde-lyase (rxn02504): Dihydroneopterin <=> 6-hydroxymethyl-7,8-dihydropterin + glycolaldehyde [cytoplasm]. Genes: peg.3610. EC 4.1.2.25
- (1S,2R)-1-C-(indol-3-yl)glycerol 3-phosphate D-glyceraldehyde-3-phosphate-lyase (rxn01682): D-glyceraldehyde 3-phosphate + indole <=> (1S,2R)-1-C-(indol-3-yl)glycerol 3-phosphate [cytoplasm]. Genes: peg.1614 and peg.1615. EC 4.1.2.8, 4.2.1.20
- 2-deoxy-D-ribose-5-phosphate acetaldehyde-lyase (D-glyceraldehyde-3-phosphate-forming) (rxn00784): D-glyceraldehyde 3-phosphate + acetaldehyde <=> 2-deoxy-D-ribose 5-phosphate [cytoplasm]. Genes: peg.478. EC 4.1.2.4
- L-Fuculose-1-phosphate lactaldehyde-lyase (rxn01620): L-fuculose 1-phosphate <=> (S)-lactaldehyde + dihydroxyacetone phosphate [cytoplasm]. Genes: peg.727. EC 4.1.2.17
- meso-2,6-diaminoheptanedioate carboxy-lyase (L-lysine-forming) (rxn00313): H(+) + meso-2,6-diaminopimelate => L-lysine + CO2 [cytoplasm]. Genes: peg.1295. EC 4.1.1.20
- D-ribulose 5-phosphate formate-lyase (L-3,4-dihydroxybutan-2-one 4-phosphate-forming) (rxn05040): D-ribulose 5-phosphate => 1-deoxy-L-glycero-tetrulose 4-phosphate + H(+) + formate [cytoplasm]. Genes: peg.1417 or peg.1942. EC 4.1.99.12
- D-Fructose 1-phosphate D-glyceraldehyde-3-phosphate-lyase (rxn01870): beta-D-fructose 1-phosphate <=> D-glyceraldehyde + dihydroxyacetone phosphate [cytoplasm]. Genes: peg.363. EC 4.1.2.13
- L-aspartate 1-carboxy-lyase (beta-alanine-forming) (rxn00346): L-aspartate + H(+) => CO2 + beta-alanine [cytoplasm]. Genes: peg.3604. EC 4.1.1.11
- 2-oxo-4-hydroxy-4-carboxy-5-ureidoimidazoline decarboxylase (rxn04456): (S)-2-oxo-4-hydroxy-4-carboxy-5-ureidoimidazoline + H(+) => CO2 + allantoin [cytoplasm]. EC 4.1.1.-
- 4-amino-4-deoxychorismate pyruvate-lyase (rxn03841): 4-amino-4-deoxychorismate => H(+) + pyruvate + 4-aminobenzoate [cytoplasm]. Genes: peg.813. EC 4.1.3.38
- Chorismate pyruvate-lyase (amino-accepting) (rxn00727): chorismate + L-glutamine => anthranilate + H(+) + pyruvate + L-glutamate [cytoplasm]. Genes: peg.13 and peg.1611. EC 4.1.3.27
- L-glutamate 1-carboxy-lyase (4-aminobutanoate-forming) (rxn00194): H(+) + L-glutamate => CO2 + 4-aminobutanoate [cytoplasm]. Genes: peg.3435. EC 4.1.1.15
- chorismate pyruvate-lyase (4-hydroxybenzoate-forming) (rxn00966): chorismate => 4-hydroxybenzoate + pyruvate [cytoplasm]. Genes: peg.2951. EC 4.1.3.40
- citrate oxaloacetate-lyase (forming acetate from the pro-S carboxymethyl group of citrate) (rxn00265): citrate <=> acetate + oxaloacetate [cytoplasm]. Genes: peg.3077. EC 4.1.3.6
